# Protein modification > targeting peptide maturation > mitochondrion > MPP mitochondrial signal peptidase heterodimer

Organism: Carica papaya
Source: MapMan bin assignment (PLAZA 5.0)

Protein modification > targeting peptide maturation > mitochondrion > MPP mitochondrial signal peptidase heterodimer > subunit alpha (2):
- Cpa.g.sc78.41
- Cpa.g.sc25.29

Protein modification > targeting peptide maturation > mitochondrion > MPP mitochondrial signal peptidase heterodimer > subunit beta (1):
Cpa.g.sc14.163

Identifier: 18.11.2.2
Parent bin: Protein modification > targeting peptide maturation > mitochondrion
Child terms with annotated genes: Protein modification > targeting peptide maturation > mitochondrion > MPP mitochondrial signal peptidase heterodimer > subunit alpha (2); Protein modification > targeting peptide maturation > mitochondrion > MPP mitochondrial signal peptidase heterodimer > subunit beta (1)
